Organism: Aminipila butyrica. Proteins placed by automatic annotation (unreviewed entries).

Sub-pathway: 2-oxobutanoate from L-threonine
Step 1 of 1: threonine ammonia-lyase (EC 4.3.1.19). Genes: Ami103574_01530 (A0A858BS85)
  L-threonine = 2-oxobutanoate + NH4(+) [RHEA:22108]

Sub-pathway: L-isoleucine from 2-oxobutanoate
Step 1 of 4: acetolactate synthase (EC 2.2.1.6). Genes: ilvB (Ami103574_01480, A0A858BS75), ilvN (Ami103574_01485, A0A858BSY6)
  2 pyruvate + H(+) = (2S)-2-acetolactate + CO2 [RHEA:25249]
Step 2 of 4: ketol-acid reductoisomerase (NADP(+)) (EC 1.1.1.86); ketol-acid reductoisomerase [NAD(P)(+)] (EC 1.1.1.383). Genes: ilvC (Ami103574_01490, A0A858BQB7)
  (2R)-2,3-dihydroxy-3-methylbutanoate + NADP(+) = (2S)-2-acetolactate + NADPH + H(+) [RHEA:22068]
  (2R,3R)-2,3-dihydroxy-3-methylpentanoate + NADP(+) = (S)-2-ethyl-2-hydroxy-3-oxobutanoate + NADPH + H(+) [RHEA:13493]
Step 3 of 4: dihydroxy-acid dehydratase (EC 4.2.1.9). Genes: ilvD (Ami103574_01495, A0A858BRW3)
  (2R,3R)-2,3-dihydroxy-3-methylpentanoate = (S)-3-methyl-2-oxopentanoate + H2O [RHEA:27694]
  (2R)-2,3-dihydroxy-3-methylbutanoate = 3-methyl-2-oxobutanoate + H2O [RHEA:24809]
Step 4 of 4: branched-chain-amino-acid transaminase (EC 2.6.1.42). Genes: Ami103574_12035 (A0A858BX44)
  L-isoleucine + 2-oxoglutarate = (S)-3-methyl-2-oxopentanoate + L-glutamate [RHEA:24801]
  L-leucine + 2-oxoglutarate = 4-methyl-2-oxopentanoate + L-glutamate [RHEA:18321]
  L-valine + 2-oxoglutarate = 3-methyl-2-oxobutanoate + L-glutamate [RHEA:24813]

Pathway: L-isoleucine biosynthesis (amino-acid biosynthesis) in Aminipila butyrica.
